Organism: Parasphingorhabdus marina DSM 22363. Proteins placed by automatic annotation (unreviewed entries).

Sub-pathway: UDP-alpha-D-glucuronate from UDP-alpha-D-glucose
Step 1 of 1: UDP-glucose 6-dehydrogenase (EC 1.1.1.22). Genes: SAMN02745824_3419 (A0A1N6HRH6)
  UDP-alpha-D-glucose + 2 NAD(+) + H2O = UDP-alpha-D-glucuronate + 2 NADH + 3 H(+) [RHEA:23596]

Pathway: UDP-alpha-D-glucuronate biosynthesis (nucleotide-sugar biosynthesis) in Parasphingorhabdus marina DSM 22363.
